# Cell cycle organisation > cell cycle control > cyclin-dependent regulation

Organism: Eragrostis curvula
Source: MapMan bin assignment (PLAZA 5.0)

Cell cycle organisation > cell cycle control > cyclin-dependent regulation > cyclin activities (66):
EJB05_00702, EJB05_00748, EJB05_01504, EJB05_01630, EJB05_01717, EJB05_04641, EJB05_05657, EJB05_05698, EJB05_05720, EJB05_06260, EJB05_06263, EJB05_06264, EJB05_06278, EJB05_06287, EJB05_07391, EJB05_07471, EJB05_07605, EJB05_07643, EJB05_08296, EJB05_11181, EJB05_11194, EJB05_11816, EJB05_15632, EJB05_15974, EJB05_16575,
EJB05_16622, EJB05_20135, EJB05_20537, EJB05_21823, EJB05_23352, EJB05_25336, EJB05_25395, EJB05_25632, EJB05_30340, EJB05_30416, EJB05_30421, EJB05_32427, EJB05_32758, EJB05_32778, EJB05_32903, EJB05_35433, EJB05_36180, EJB05_38382, EJB05_38383, EJB05_38499, EJB05_39547, EJB05_39691, EJB05_39742, EJB05_40893, EJB05_40981,
EJB05_42243, EJB05_42906, EJB05_43377, EJB05_43378, EJB05_44328, EJB05_44335, EJB05_45677, EJB05_45679, EJB05_48677, EJB05_51262, EJB05_51305, EJB05_52821, EJB05_53117, EJB05_54094, EJB05_56426, EJB05_56919

Cell cycle organisation > cell cycle control > cyclin-dependent regulation > cyclin-dependent protein kinase complex (14):
EJB05_42427 EJB05_35381 EJB05_08037 EJB05_38986 EJB05_08255 EJB05_50950 EJB05_02015 EJB05_55072 EJB05_18900 EJB05_20946 EJB05_18823 EJB05_48819 EJB05_29839 EJB05_25419

Cell cycle organisation > cell cycle control > cyclin-dependent regulation > cyclin-dependent protein kinase inhibitor activities (14):
EJB05_03801, EJB05_08100, EJB05_08101, EJB05_20144, EJB05_22019, EJB05_22023, EJB05_26557, EJB05_32920, EJB05_41814, EJB05_43330, EJB05_45709, EJB05_48216, EJB05_51503, EJB05_53980

Identifier: 13.1.1
Parent bin: Cell cycle organisation > cell cycle control
Child terms with annotated genes: Cell cycle organisation > cell cycle control > cyclin-dependent regulation > cyclin activities (66); Cell cycle organisation > cell cycle control > cyclin-dependent regulation > cyclin-dependent protein kinase complex (14); Cell cycle organisation > cell cycle control > cyclin-dependent regulation > cyclin-dependent protein kinase inhibitor activities (14)
